# Acarbose and validamycin biosynthesis - Pseudomonas inefficax
KEGG pathway pix00525
Organism: Pseudomonas inefficax (Prokaryotes > Bacteria > other Gammaproteobacteria > Pseudomonas)
Derived from the reference map by orthology, which does not show that the pathway is active here.
Only part of this genome's gene assignments is listed here.
Class: Metabolism > Biosynthesis of other secondary metabolites

## Reactions
- D-Glucose 1-phosphate => dTDP-glucose. dTTP + D-Glucose 1-phosphate <=> Diphosphate + dTDP-glucose (R02328, EC 2.7.7.24). Catalysed by glucose-1-phosphate thymidylyltransferase: rfbA (RIN61_18495).
- dTDP-glucose => dTDP-4-oxo-6-deoxy-D-glucose. dTDP-glucose <=> dTDP-4-oxo-6-deoxy-D-glucose + H2O (R06513, EC 4.2.1.46). Catalysed by dTDP-glucose 4,6-dehydratase: rfbB (RIN61_18485).
